IMP biosynthesis via de novo pathway in Anopheles culicifacies

Class: Purine metabolism. Proteins placed by automatic annotation (unreviewed entries).

Sub-pathway: 5-amino-1-(5-phospho-D-ribosyl)imidazole from N(2)-formyl-N(1)-(5-phospho-D-ribosyl)glycinamide
Step 2 of 2: phosphoribosylformylglycinamidine cyclo-ligase (EC 6.3.3.1); phosphoribosylamine--glycine ligase (EC 6.3.4.13); phosphoribosylglycinamide formyltransferase 1 (EC 2.1.2.2). Genes: ACUA003382 (A0A182LW43)
  2-formamido-N(1)-(5-O-phospho-beta-D-ribosyl)acetamidine + ATP = 5-amino-1-(5-phospho-beta-D-ribosyl)imidazole + ADP + phosphate + H(+) [RHEA:23032]
  5-phospho-beta-D-ribosylamine + glycine + ATP = N(1)-(5-phospho-beta-D-ribosyl)glycinamide + ADP + phosphate + H(+) [RHEA:17453]
  N(1)-(5-phospho-beta-D-ribosyl)glycinamide + (6R)-10-formyltetrahydrofolate = N(2)-formyl-N(1)-(5-phospho-beta-D-ribosyl)glycinamide + (6S)-5,6,7,8-tetrahydrofolate + H(+) [RHEA:15053]

Sub-pathway: 5-amino-1-(5-phospho-D-ribosyl)imidazole-4-carboxamide from 5-amino-1-(5-phospho-D-ribosyl)imidazole-4-carboxylate
Step 2 of 2: adenylosuccinate lyase (EC 4.3.2.2). Genes: ACUA003307 (A0A182LVZ8)
  N(6)-(1,2-dicarboxyethyl)-AMP = fumarate + AMP [RHEA:16853]
  (2S)-2-[5-amino-1-(5-phospho-beta-D-ribosyl)imidazole-4-carboxamido]succinate = 5-amino-1-(5-phospho-beta-D-ribosyl)imidazole-4-carboxamide + fumarate [RHEA:23920]

Sub-pathway: IMP from 5-formamido-1-(5-phospho-D-ribosyl)imidazole-4-carboxamide
Step 1 of 1: IMP cyclohydrolase (EC 3.5.4.10); phosphoribosylaminoimidazolecarboxamide formyltransferase (EC 2.1.2.3). Genes: ACUA003748 (A0A182LWN9)
  IMP + H2O = 5-formamido-1-(5-phospho-D-ribosyl)imidazole-4-carboxamide [RHEA:18445]
  (6R)-10-formyltetrahydrofolate + 5-amino-1-(5-phospho-beta-D-ribosyl)imidazole-4-carboxamide = 5-formamido-1-(5-phospho-D-ribosyl)imidazole-4-carboxamide + (6S)-5,6,7,8-tetrahydrofolate [RHEA:22192]
  10-formyldihydrofolate + 5-amino-1-(5-phospho-beta-D-ribosyl)imidazole-4-carboxamide = 5-formamido-1-(5-phospho-D-ribosyl)imidazole-4-carboxamide + 7,8-dihydrofolate [RHEA:59144]

Sub-pathway: N(1)-(5-phospho-D-ribosyl)glycinamide from 5-phospho-alpha-D-ribose 1-diphosphate
Step 1 of 2: amidophosphoribosyltransferase (EC 2.4.2.14). Genes: ACUA022723 (A0A182MNT1)
  5-phospho-beta-D-ribosylamine + L-glutamate + diphosphate = 5-phospho-alpha-D-ribose 1-diphosphate + L-glutamine + H2O [RHEA:14905]

Not placed at a step:
Other members. Genes: ACUA000309 (A0A182LRQ2), ACUA017730 (A0A182MGH3)
